Glyoxylate cycle in Lentzea tibetensis

Class: Carbohydrate metabolism. Proteins placed by automatic annotation (unreviewed entries).

Sub-pathway: (S)-malate from isocitrate
Step 2 of 2: malate synthase (EC 2.3.3.9). Genes: aceB (FKR81_16330, A0A563EUJ8)
  glyoxylate + acetyl-CoA + H2O = (S)-malate + CoA + H(+) [RHEA:18181]
